KBase model GCF_001439585.2: Biotin metabolism
Organism: Aneurinibacillus sp. XH2
4 reactions and 7 genes.
The model file names no subsystems; reactions are grouped by the subsystem or pathway that their identifiers have in BiGG, VMH, KEGG or MetaCyc, so a group may be only a fragment of its pathway.

1. 6-Carboxyhyxanoate:CoA ligase (AMP-forming), EC 6.2.1.14
   ATP + CoA + Pimelate → PPi + AMP + H+ + Pimeloyl-CoA  (cytosol)
   Genes: ACH33_RS05720

2. 6-Carboxyhexanoyl-CoA:L-alanine C-carboxyhexanoyltransferase (decarboxylating), EC 2.3.1.47
   L-Alanine + H+ + Pimeloyl-CoA → CoA + CO2 + 8-Amino-7-oxononanoate  (cytosol)
   Genes: ACH33_RS05725

3. S-Adenosyl-L-methionine:8-amino-7-oxononanoate aminotransferase, EC 2.6.1.62
   S-Adenosyl-L-methionine + 8-Amino-7-oxononanoate ⇌ 7-8-Diaminononanoate + S-Adenosyl-4-methylthio-2-oxobutanoate  (cytosol)
   Genes: ACH33_RS11280 and ACH33_RS16660 and ACH33_RS08465 and ACH33_RS12020

4. 7,8-Diaminononanoate:carbon-dioxide cyclo-ligase, EC 6.3.3.3
   ATP + CO2 + 7-8-Diaminononanoate → ADP + Phosphate + 3 H+ + Dethiobiotin  (cytosol)
   Genes: ACH33_RS12015